pyrimidine nucleobases salvage I

Organism: Medicago truncatula
Source: MtruncatulaCyc table of 20230103 (computationally predicted pathway/genome database)

Identifier: PWY-7183
Synonyms: uracil salvage
Pathway class: Pyrimidine Nucleotide Salvage
Part of: superpathway of pyrimidine nucleobases salvage; superpathway of pyrimidine ribonucleosides salvage
Linked pathways: UMP -> UTP and CTP de novo biosynthesis
Evidence in the reference record: experimental

Summary (from the reference record of this pathway):
General Background The essential ribonucleoside triphosphates (UTP and CTP) can be synthesized either de novo (see superpathway of pyrimidine ribonucleotides de novo biosynthesis) or by utilizing free pyrimidine bases (uracil and cytosine) or their nucleosides (uridine and cytidine) by importing them from the environment. Both free bases and nucleosides can be imported into the cell by specialized transporters [PMID 8982282, 22616996, 22857534]. On the other hand, nucleotides (which are phosphorylated) can not be imported due to their negative charge, and thus can not be salvaged from the environment. Salvage is very important for many types of organisms and cells. Studies with the plant Arabidopsis thaliana showed that uracil salvage is necessary for early development [PMID 19563437] and that uridine salvage plays a crucial role in photoassimilate allocation and partioning [PMID 21828290]. The inability to salvage uracil caused a light-dependent dramatic pale-green to albino phenotype, dwarfism and the inability to produce viable progeny in loss-of-function mutants [PMID 19563437]. In mammals it is generally accepted that only the liver and kidney maintain de novo pyrimidine and purine synthesis, and supply other tissues and organs, including the brain, with pyrimidine nucleosides (mainly uridine) and purine nucleosides and bases for nucleotide synthesis [PMID 11782482, 15772079, 16769123]. Any of the pyrimidine bases and pyrimidine nucleosides can in theory serve as a total source of pyrimidine for ribonucleoside triphosphates biosynthesis (and subsequently for deoxyribonucleoside triphosphates synthesis). It is well documented that yeast prefer to salvage nucleobases, while animals prefer the salvage of nucleosides. About This Pathway The key enzyme in the salvage of the pyrimidine nucleobase uracil is uracil phosphoribosyltransferase (UPRT) (EC 2.4.2.9), which transfers a phosphoribosyl group from 5-phospho-α-D-ribose 1-diphosphate (PRPP) to uracil, generating UMP in a single step. The enzyme is found in archaea, bacteria, lower eukaryotes and plants [PMID 16660311, 216696, 2189783, 8856065, 11773618, 14658380]. This pathway was shown to be the major route for uracil salvage in potato tubers [PMID 12244448]. Mammals lack the enzyme, and thereby are unable to perform the one-step salvage of uracil [PMID 15685165] and are limited to recycling pyrimidine nucleosides via uridine kinases (see pyrimidine ribonucleosides salvage I). Some archaea, bacteria and lower eukaryotes that possess the enzyme cytosine deaminase (EC 3.5.4.1) are also able to salvage exogenously supplied cytosine by converting it to uracil (see pyrimidine nucleobases salvage II).

Reactions in order:
1. 5-phospho-α-D-ribose 1-diphosphate + uracil => diphosphate + UMP (EC 2.4.2.9; URACIL-PRIBOSYLTRANS-RXN)
   enzyme: uracil phosphoribosyltransferase, encoded by MtrunA17_Chr3g0102981, MtrunA17_Chr4g0008941, MtrunA17_Chr4g0057631, MtrunA17_Chr5g0447081, MtrunA17_Chr6g0457931, MtrunA17_Chr7g0225691

Genes (6): MtrunA17_Chr3g0102981, MtrunA17_Chr4g0008941, MtrunA17_Chr4g0057631, MtrunA17_Chr5g0447081, MtrunA17_Chr6g0457931, MtrunA17_Chr7g0225691
